N(7)-methylguanine-tRNA biosynthesis in Methylobacterium terricola

Class: tRNA modification. Proteins placed by automatic annotation (unreviewed entries).

Member: tRNA (guanine(46)-N(7))-methyltransferase (EC 2.1.1.33). Genes: trmB (FF100_18500, A0A5C4LGL2)
  guanosine(46) in tRNA + S-adenosyl-L-methionine = N(7)-methylguanosine(46) in tRNA + S-adenosyl-L-homocysteine [RHEA:42708]
